Organism: Glycine max
Source: MapMan bin assignment (PLAZA 5.0)

Genes assigned to this bin (2):
- LOC100792630 (probable lipid phosphate phosphatase beta)
- LOC100793065 (probable lipid phosphate phosphatase beta)

MapMan bin: Lipid metabolism > glycerolipid biosynthesis > diacylglycerol > phosphatidate phosphatase (LPP-beta)
Identifier: 5.2.2.2
Parent bin: Lipid metabolism > glycerolipid biosynthesis > diacylglycerol
